Sec pathway in Candidatus Koribacter versatilis Ellin345

Genome GCF_000014005.1 (Acidobacteriota); 7 of 9 orthologous groups present.

- SecA, Preprotein translocase subunit SecA (COG0653): ACID345_RS14720 (WP_011523657.1, 993 aa)
- SecE, Preprotein translocase subunit SecE (COG0690): ACID345_RS24355 (WP_011525479.1, 86 aa)
- SecG, Protein translocase subunit SecG (COG1314): ACID345_RS09750 (WP_011522705.1, 99 aa)
- SecY, Preprotein translocase subunit SecY (COG0201): ACID345_RS06415 (WP_011522050.1, 463 aa)
- Srp, Signal recognition particle GTPase Srp/Ffh (COG0541): ACID345_RS15655 (WP_011523837.1, 454 aa)
- FtsY, Signal recognition particle GTPase FtsY (COG0552): ACID345_RS17225 (WP_011524136.1, 320 aa)
- YidC, Membrane protein insertase Oxa1/YidC/SpoIIIJ (COG0706): ACID345_RS01110 (WP_011521024.1, 583 aa)
Not found in this genome: SecB (COG1952), Oxa1 (COG1422)
